Tetrahydrofolylpolyglutamate biosynthesis in Cryomyces minteri

Class: Cofactor biosynthesis. Proteins placed by automatic annotation (unreviewed entries).

Member: tetrahydrofolate synthase (EC 6.3.2.17). Genes: B0A49_04252 (A0A4U0XBD7)
  (6S)-5,6,7,8-tetrahydrofolyl-(gamma-L-Glu)(n) + L-glutamate + ATP = (6S)-5,6,7,8-tetrahydrofolyl-(gamma-L-Glu)(n+1) + ADP + phosphate + H(+) [RHEA:10580]
Member: dihydrofolate synthase (EC 6.3.2.12). Genes: B0A49_01325 (A0A4U0XUH5), B0A49_08419 (A0A4V5NE19)
  7,8-dihydropteroate + L-glutamate + ATP = 7,8-dihydrofolate + ADP + phosphate + H(+) [RHEA:23584]
